Secondary metabolism > terpenoids > carotenoid biosynthesis > carotenes
Oryza sativa Kitaake, MapMan bin assignment (PLAZA 5.0)

Identifier: 9.1.6.1
Parent bin: Secondary metabolism > terpenoids > carotenoid biosynthesis
Child terms with annotated genes: Secondary metabolism > terpenoids > carotenoid biosynthesis > carotenes > phytoene synthase (PSY) (3); Secondary metabolism > terpenoids > carotenoid biosynthesis > carotenes > phytoene desaturase (PDS) (1); Secondary metabolism > terpenoids > carotenoid biosynthesis > carotenes > zeta-carotene isomerase (Z-ISO) (1); Secondary metabolism > terpenoids > carotenoid biosynthesis > carotenes > zeta-carotene desaturase (ZDS) (1); Secondary metabolism > terpenoids > carotenoid biosynthesis > carotenes > lycopene epsilon cyclase (LCY-e) (1); Secondary metabolism > terpenoids > carotenoid biosynthesis > carotenes > lycopene beta cyclase (LCY-b) (1); Secondary metabolism > terpenoids > carotenoid biosynthesis > carotenes > carotenoid isomerase (CrtISO) (1)

Secondary metabolism > terpenoids > carotenoid biosynthesis > carotenes > phytoene synthase (PSY) (3):
OsKitaake09g193600 OsKitaake12g219100 OsKitaake06g291900

Secondary metabolism > terpenoids > carotenoid biosynthesis > carotenes > phytoene desaturase (PDS) (1):
- OsKitaake03g065400

Secondary metabolism > terpenoids > carotenoid biosynthesis > carotenes > zeta-carotene isomerase (Z-ISO) (1):
OsKitaake12g103800

Secondary metabolism > terpenoids > carotenoid biosynthesis > carotenes > zeta-carotene desaturase (ZDS) (1):
OsKitaake07g067200

Secondary metabolism > terpenoids > carotenoid biosynthesis > carotenes > lycopene epsilon cyclase (LCY-e) (1):
- OsKitaake01g219600

Secondary metabolism > terpenoids > carotenoid biosynthesis > carotenes > lycopene beta cyclase (LCY-b) (1):
OsKitaake02g070700

Secondary metabolism > terpenoids > carotenoid biosynthesis > carotenes > carotenoid isomerase (CrtISO) (1):
OsKitaake11g173200
